L-proline biosynthesis in Fermentimonas caenicola

Class: Amino-acid biosynthesis. Proteins placed by automatic annotation (unreviewed entries).

Sub-pathway: L-glutamate 5-semialdehyde from L-glutamate
Step 1 of 2: glutamate 5-kinase (EC 2.7.2.11). Genes: proB (ING2E5B_0769, A0A098BXZ8)
  L-glutamate + ATP = L-glutamyl 5-phosphate + ADP [RHEA:14877]
Step 2 of 2: glutamate-5-semialdehyde dehydrogenase (EC 1.2.1.41). Genes: proA (ING2E5B_0770, A0A098BZC9)
  L-glutamate 5-semialdehyde + phosphate + NADP(+) = L-glutamyl 5-phosphate + NADPH + H(+) [RHEA:19541]

Sub-pathway: L-proline from L-glutamate 5-semialdehyde
Step 1 of 1: pyrroline-5-carboxylate reductase (EC 1.5.1.2). Genes: proC (ING2E5B_0768, A0A098BXZ5)
  L-proline + NADP(+) = (S)-1-pyrroline-5-carboxylate + NADPH + 2 H(+) [RHEA:14109]
  L-proline + NAD(+) = (S)-1-pyrroline-5-carboxylate + NADH + 2 H(+) [RHEA:14105]

Not placed at a step:
Other members. Genes: OAT (ING2E5B_2159, A0A098C4P0)
